Gut microbiome atlas model msp_1209: Aminoacyl-tRNA biosynthesis
Organism: unclassified Alistipes (metagenomic species pangenome msp_1209)
14 reactions.
The model file names no subsystems; reactions are grouped by the subsystem or pathway that their identifiers have in BiGG, VMH, KEGG or MetaCyc, so a group may be only a fragment of its pathway.

reaction | equation | compartment | EC | gene rule | PMID
rxn06280: L-Tyrosine:tRNA(Tyr) ligase (AMP-forming) | ATP + H+ + L-Tyrosine + tRNA(Tyr) => PPi + AMP + L-Tyrosyl-tRNA(Tyr) | cytosol | 6.1.1.1 | - | -
rxn06300: L-Alanine:tRNA(Ala) ligase (AMP-forming) | ATP + L-Alanine + H+ + tRNA(Ala) => PPi + AMP + L-Alanyl-tRNA | cytosol | 6.1.1.7 | - | -
rxn06434: L-Asparagine:tRNA(Asn) ligase (AMP-forming) | ATP + H+ + L-Asparagine + tRNA(Asn) => PPi + AMP + Asn-tRNA(Asn) | cytosol | 6.1.1.22 | - | -
rxn06435: L-Cysteine:tRNA(Cys) ligase (AMP-forming) | ATP + H+ + L-Cysteine + tRNA(Cys) => PPi + AMP + L-Cysteinyl-tRNA(Cys) | cytosol | 6.1.1.16 | - | -
rxn06438: Glycine:tRNA(Gly) ligase (AMP-forming) | ATP + Glycine + H+ + tRNA(Gly) => PPi + AMP + Glycyl-tRNA(Gly) | cytosol | 6.1.1.14 | - | -
rxn06440: L-Isoleucine:tRNA(Ile) ligase (AMP-forming) | ATP + H+ + L-Isoleucine + tRNA(Ile) => PPi + AMP + L-Isoleucyl-tRNA(Ile) | cytosol | 6.1.1.5 | - | -
rxn06441: L-Leucine:tRNA(Leu) ligase (AMP-forming) | ATP + H+ + L-Leucine + tRNA(Leu) => PPi + AMP + L-Leucyl-tRNA | cytosol | 6.1.1.4 | - | -
rxn06443: L-Methionine:tRNAMet ligase (AMP-forming) | ATP + L-Methionine + H+ + tRNA(Met) => PPi + AMP + L-Methionyl-tRNA | cytosol | 6.1.1.10 | - | -
rxn06444: L-Phenylalanine:tRNA(Ala) ligase (AMP-forming) | ATP + L-Phenylalanine + H+ + tRNA(Phe) => PPi + AMP + L-Phenylalanyl-tRNA(Phe) | cytosol | 6.1.1.20 | - | -
rxn06445: L-Proline:tRNA(Pro) ligase (AMP-forming) | ATP + H+ + L-Proline + tRNA(Pro) => PPi + AMP + L-Prolyl-tRNA(Pro) | cytosol | 6.1.1.15 | - | -
rxn06447: L-Threonine:tRNA(Thr) ligase (AMP-forming) | ATP + L-Threonine + tRNA(Thr) => PPi + AMP + L-Threonyl-tRNA(Thr) | cytosol | 6.1.1.3 | - | -
rxn06448: L-Tryptophan -tRNA(Trp) ligase (AMP-forming) | ATP + L-Tryptophan + H+ + tRNA(Trp) => PPi + AMP + L-Tryptophanyl-tRNA(Trp) | cytosol | 6.1.1.2 | - | -
rxn06449: L-Valine:tRNAVal ligase (AMP-forming) | ATP + H+ + L-Valine + tRNA(Val) => PPi + AMP + L-Valyl-tRNA(Val) | cytosol | 6.1.1.9 | - | -
rxn06936: L-Aspartate:tRNA(Asp) ligase (AMP-forming) | ATP + L-Aspartate + H+ + tRNA(Asp) => PPi + AMP + L-Aspartyl-tRNA(Asp) | cytosol | 6.1.1.12, 6.1.1.23 | - | -